Organism: Brassica rapa
Source: PlantRegMap (part 2 of 2)

Genes with the motif in their promoter, continued:
LOC103851524, LOC103851526, LOC103851530, LOC103851547, LOC103851554, LOC103851555, LOC103851559, LOC103851595, LOC103851631, LOC103851636, LOC103851721, LOC103851724, LOC103851725, LOC103851782, LOC103851795, LOC103851798, LOC103851799, LOC103851811, LOC103851824, LOC103851837, LOC103851838, LOC103851874, LOC103851911, LOC103851953, LOC103851970,
LOC103852060, LOC103852111, LOC103852113, LOC103852146, LOC103852155, LOC103852164, LOC103852165, LOC103852254, LOC103852266, LOC103852278, LOC103852327, LOC103852343, LOC103852348, LOC103852360, LOC103852375, LOC103852377, LOC103852384, LOC103852481, LOC103852495, LOC103852521, LOC103852543, LOC103852551, LOC103852584, LOC103852628, LOC103852643,
LOC103852670, LOC103852676, LOC103852717, LOC103852725, LOC103852783, LOC103852786, LOC103852792, LOC103852869, LOC103852899, LOC103852925, LOC103852970, LOC103853005, LOC103853040, LOC103853075, LOC103853095, LOC103853173, LOC103853178, LOC103853218, LOC103853229, LOC103853276, LOC103853279, LOC103853317, LOC103853321, LOC103853334, LOC103853336,
LOC103853367, LOC103853382, LOC103853425, LOC103853469, LOC103853504, LOC103853549, LOC103853554, LOC103853559, LOC103853578, LOC103853579, LOC103853586, LOC103853592, LOC103853604, LOC103853623, LOC103853633, LOC103853641, LOC103853645, LOC103853681, LOC103853685, LOC103853731, LOC103853737, LOC103853763, LOC103853779, LOC103853782, LOC103853821,
LOC103853857, LOC103853859, LOC103853864, LOC103853868, LOC103853871, LOC103853877, LOC103853938, LOC103853946, LOC103853973, LOC103853991, LOC103853997, LOC103854078, LOC103854083, LOC103854133, LOC103854137, LOC103854149, LOC103854199, LOC103854213, LOC103854216, LOC103854239, LOC103854243, LOC103854252, LOC103854266, LOC103854273, LOC103854299,
LOC103854317, LOC103854318, LOC103854324, LOC103854349, LOC103854355, LOC103854362, LOC103854382, LOC103854396, LOC103854406, LOC103854417, LOC103854426, LOC103854427, LOC103854435, LOC103854459, LOC103854463, LOC103854481, LOC103854546, LOC103854624, LOC103854633, LOC103854634, LOC103854647, LOC103854648, LOC103854661, LOC103854664, LOC103854688,
LOC103854694, LOC103854739, LOC103854751, LOC103854779, LOC103854795, LOC103854804, LOC103854813, LOC103854821, LOC103854850, LOC103854862, LOC103854863, LOC103854896, LOC103854905, LOC103854912, LOC103854921, LOC103854925, LOC103854930, LOC103854937, LOC103854982, LOC103855011, LOC103855068, LOC103855090, LOC103855115, LOC103855120, LOC103855122,
LOC103855123, LOC103855124, LOC103855131, LOC103855134, LOC103855135, LOC103855136, LOC103855151, LOC103855154, LOC103855167, LOC103855172, LOC103855195, LOC103855197, LOC103855214, LOC103855230, LOC103855242, LOC103855287, LOC103855356, LOC103855358, LOC103855398, LOC103855399, LOC103855404, LOC103855407, LOC103855408, LOC103855416, LOC103855422,
LOC103855435, LOC103855447, LOC103855475, LOC103855478, LOC103855500, LOC103855534, LOC103855542, LOC103855544, LOC103855586, LOC103855617, LOC103855618, LOC103855624, LOC103855636, LOC103855641, LOC103855651, LOC103855656, LOC103855662, LOC103855666, LOC103855689, LOC103855704, LOC103855715, LOC103855721, LOC103855762, LOC103855791, LOC103855793,
LOC103855817, LOC103855818, LOC103855827, LOC103855845, LOC103855847, LOC103855860, LOC103855880, LOC103855882, LOC103855909, LOC103855911, LOC103855929, LOC103855936, LOC103855944, LOC103855982, LOC103855984, LOC103855988, LOC103856042, LOC103856045, LOC103856048, LOC103856053, LOC103856054, LOC103856074, LOC103856142, LOC103856148, LOC103856155,
LOC103856164, LOC103856174, LOC103856180, LOC103856187, LOC103856210, LOC103856229, LOC103856249, LOC103856264, LOC103856268, LOC103856282, LOC103856291, LOC103856302, LOC103856316, LOC103856324, LOC103856340, LOC103856343, LOC103856346, LOC103856377, LOC103856430, LOC103856431, LOC103856447, LOC103856461, LOC103856483, LOC103856506, LOC103856520,
LOC103856545, LOC103856556, LOC103856574, LOC103856575, LOC103856586, LOC103856622, LOC103856649, LOC103856669, LOC103856671, LOC103856689, LOC103856694, LOC103856717, LOC103856718, LOC103856733, LOC103856744, LOC103856750, LOC103856752, LOC103856753, LOC103856780, LOC103856784, LOC103856830, LOC103856834, LOC103856869, LOC103856871, LOC103856873,
LOC103856886, LOC103856902, LOC103856943, LOC103856952, LOC103856985, LOC103857054, LOC103857059, LOC103857084, LOC103857128, LOC103857201, LOC103857221, LOC103857279, LOC103857280, LOC103857283, LOC103857317, LOC103857325, LOC103857342, LOC103857365, LOC103857402, LOC103857407, LOC103857467, LOC103857483, LOC103857484, LOC103857565, LOC103857597,
LOC103857657, LOC103857670, LOC103857681, LOC103857686, LOC103857698, LOC103857702, LOC103857705, LOC103857739, LOC103857754, LOC103857756, LOC103857765, LOC103857767, LOC103857776, LOC103857792, LOC103857802, LOC103857823, LOC103857842, LOC103857919, LOC103858002, LOC103858025, LOC103858031, LOC103858093, LOC103858107, LOC103858108, LOC103858112,
LOC103858115, LOC103858120, LOC103858127, LOC103858129, LOC103858142, LOC103858237, LOC103858246, LOC103858256, LOC103858297, LOC103858341, LOC103858361, LOC103858372, LOC103858385, LOC103858392, LOC103858432, LOC103858446, LOC103858466, LOC103858470, LOC103858504, LOC103858563, LOC103858591, LOC103858673, LOC103858675, LOC103858689, LOC103858706,
LOC103858739, LOC103858775, LOC103858786, LOC103858792, LOC103858832, LOC103858872, LOC103858885, LOC103858889, LOC103858892, LOC103858915, LOC103858939, LOC103858953, LOC103859024, LOC103859062, LOC103859068, LOC103859082, LOC103859083, LOC103859084, LOC103859089, LOC103859095, LOC103859101, LOC103859118, LOC103859128, LOC103859132, LOC103859143,
LOC103859148, LOC103859155, LOC103859166, LOC103859167, LOC103859205, LOC103859235, LOC103859238, LOC103859239, LOC103859270, LOC103859287, LOC103859288, LOC103859290, LOC103859319, LOC103859327, LOC103859328, LOC103859358, LOC103859363, LOC103859371, LOC103859388, LOC103859391, LOC103859410, LOC103859415, LOC103859417, LOC103859418, LOC103859443,
LOC103859448, LOC103859454, LOC103859543, LOC103859547, LOC103859570, LOC103859582, LOC103859596, LOC103859609, LOC103859616, LOC103859649, LOC103859653, LOC103859666, LOC103859679, LOC103859680, LOC103859682, LOC103859683, LOC103859684, LOC103859688, LOC103859699, LOC103859753, LOC103859760, LOC103859765, LOC103859784, LOC103859785, LOC103859787,
LOC103859802, LOC103859821, LOC103859825, LOC103859830, LOC103859846, LOC103859864, LOC103859895, LOC103859996, LOC103860007, LOC103860017, LOC103860037, LOC103860065, LOC103860084, LOC103860126, LOC103860131, LOC103860142, LOC103860154, LOC103860158, LOC103860166, LOC103860178, LOC103860182, LOC103860247, LOC103860262, LOC103860312, LOC103860324,
LOC103860328, LOC103860331, LOC103860359, LOC103860409, LOC103860410, LOC103860441, LOC103860443, LOC103860478, LOC103860480, LOC103860528, LOC103860533, LOC103860557, LOC103860558, LOC103860626, LOC103860642, LOC103860646, LOC103860691, LOC103860697, LOC103860716, LOC103860764, LOC103860771, LOC103860784, LOC103860812, LOC103860832, LOC103860847,
LOC103860875, LOC103860886, LOC103860920, LOC103860926, LOC103860948, LOC103860950, LOC103861008, LOC103861038, LOC103861040, LOC103861041, LOC103861051, LOC103861056, LOC103861071, LOC103861075, LOC103861092, LOC103861096, LOC103861112, LOC103861118, LOC103861136, LOC103861149, LOC103861177, LOC103861214, LOC103861247, LOC103861261, LOC103861281,
LOC103861294, LOC103861347, LOC103861350, LOC103861372, LOC103861401, LOC103861410, LOC103861418, LOC103861441, LOC103861480, LOC103861488, LOC103861504, LOC103861508, LOC103861510, LOC103861568, LOC103861569, LOC103861600, LOC103861619, LOC103861622, LOC103861632, LOC103861663, LOC103861667, LOC103861695, LOC103861699, LOC103861747, LOC103861755,
LOC103861763, LOC103861777, LOC103861816, LOC103861891, LOC103861927, LOC103861997, LOC103862001, LOC103862010, LOC103862023, LOC103862049, LOC103862101, LOC103862122, LOC103862123, LOC103862126, LOC103862149, LOC103862181, LOC103862233, LOC103862240, LOC103862248, LOC103862273, LOC103862316, LOC103862326, LOC103862359, LOC103862372, LOC103862407,
LOC103862412, LOC103862416, LOC103862425, LOC103862440, LOC103862481, LOC103862491, LOC103862519, LOC103862582, LOC103862586, LOC103862595, LOC103862613, LOC103862636, LOC103862642, LOC103862645, LOC103862654, LOC103862682, LOC103862709, LOC103862716, LOC103862719, LOC103862726, LOC103862751, LOC103862768, LOC103862769, LOC103862774, LOC103862775,
LOC103862813, LOC103862879, LOC103862904, LOC103862920, LOC103862921, LOC103862963, LOC103862978, LOC103862986, LOC103863020, LOC103863026, LOC103863092, LOC103863096, LOC103863124, LOC103863129, LOC103863163, LOC103863191, LOC103863193, LOC103863206, LOC103863208, LOC103863267, LOC103863270, LOC103863298, LOC103863311, LOC103863348, LOC103863354,
LOC103863374, LOC103863397, LOC103863405, LOC103863414, LOC103863416, LOC103863418, LOC103863423, LOC103863424, LOC103863425, LOC103863426, LOC103863427, LOC103863428, LOC103863431, LOC103863463, LOC103863465, LOC103863472, LOC103863495, LOC103863504, LOC103863508, LOC103863527, LOC103863570, LOC103863604, LOC103863623, LOC103863633, LOC103863636,
LOC103863654, LOC103863668, LOC103863678, LOC103863685, LOC103863698, LOC103863746, LOC103863757, LOC103863764, LOC103863780, LOC103863803, LOC103863869, LOC103863870, LOC103863880, LOC103863920, LOC103863943, LOC103863989, LOC103863994, LOC103863996, LOC103863997, LOC103864006, LOC103864015, LOC103864030, LOC103864035, LOC103864036, LOC103864050,
LOC103864084, LOC103864088, LOC103864100, LOC103864104, LOC103864114, LOC103864118, LOC103864129, LOC103864160, LOC103864168, LOC103864169, LOC103864199, LOC103864242, LOC103864244, LOC103864255, LOC103864256, LOC103864263, LOC103864265, LOC103864270, LOC103864288, LOC103864319, LOC103864327, LOC103864351, LOC103864437, LOC103864464, LOC103864475,
LOC103864586, LOC103864589, LOC103864616, LOC103864665, LOC103864677, LOC103864679, LOC103864688, LOC103864699, LOC103864713, LOC103864733, LOC103864750, LOC103864788, LOC103864796, LOC103864808, LOC103864840, LOC103864851, LOC103864853, LOC103864873, LOC103864914, LOC103865010, LOC103865012, LOC103865019, LOC103865027, LOC103865049, LOC103865050,
LOC103865051, LOC103865072, LOC103865109, LOC103865139, LOC103865151, LOC103865156, LOC103865160, LOC103865170, LOC103865197, LOC103865212, LOC103865216, LOC103865235, LOC103865242, LOC103865246, LOC103865249, LOC103865282, LOC103865283, LOC103865332, LOC103865336, LOC103865340, LOC103865408, LOC103865413, LOC103865423, LOC103865438, LOC103865496,
LOC103865527, LOC103865558, LOC103865567, LOC103865588, LOC103865589, LOC103865593, LOC103865621, LOC103865624, LOC103865634, LOC103865643, LOC103865666, LOC103865667, LOC103865677, LOC103865678, LOC103865681, LOC103865682, LOC103865722, LOC103865723, LOC103865724, LOC103865728, LOC103865741, LOC103865747, LOC103865774, LOC103865796, LOC103865810,
LOC103865814, LOC103865826, LOC103865828, LOC103865840, LOC103865917, LOC103865941, LOC103865949, LOC103865981, LOC103865990, LOC103865991, LOC103866001, LOC103866102, LOC103866103, LOC103866111, LOC103866115, LOC103866152, LOC103866186, LOC103866190, LOC103866208, LOC103866222, LOC103866241, LOC103866282, LOC103866289, LOC103866296, LOC103866325,
LOC103866330, LOC103866360, LOC103866362, LOC103866365, LOC103866366, LOC103866370, LOC103866388, LOC103866410, LOC103866416, LOC103866448, LOC103866451, LOC103866460, LOC103866504, LOC103866539, LOC103866543, LOC103866559, LOC103866600, LOC103866606, LOC103866607, LOC103866623, LOC103866643, LOC103866672, LOC103866674, LOC103866700, LOC103866724,
LOC103866774, LOC103866792, LOC103866795, LOC103866828, LOC103866832, LOC103866847, LOC103866853, LOC103866854, LOC103866896, LOC103866919, LOC103866928, LOC103866930, LOC103866931, LOC103866932, LOC103866935, LOC103866948, LOC103866950, LOC103866962, LOC103866967, LOC103866981, LOC103866988, LOC103866997, LOC103867031, LOC103867038, LOC103867039,
LOC103867058, LOC103867060, LOC103867094, LOC103867141, LOC103867182, LOC103867187, LOC103867197, LOC103867230, LOC103867243, LOC103867247, LOC103867298, LOC103867325, LOC103867326, LOC103867341, LOC103867358, LOC103867360, LOC103867366, LOC103867407, LOC103867427, LOC103867435, LOC103867464, LOC103867468, LOC103867521, LOC103867541, LOC103867548,
LOC103867567, LOC103867571, LOC103867588, LOC103867589, LOC103867594, LOC103867596, LOC103867637, LOC103867657, LOC103867673, LOC103867708, LOC103867715, LOC103867727, LOC103867763, LOC103867786, LOC103867818, LOC103867830, LOC103867839, LOC103867948, LOC103868110, LOC103868135, LOC103868138, LOC103868150, LOC103868152, LOC103868153, LOC103868160,
LOC103868179, LOC103868195, LOC103868201, LOC103868205, LOC103868237, LOC103868259, LOC103868288, LOC103868290, LOC103868364, LOC103868372, LOC103868378, LOC103868387, LOC103868409, LOC103868442, LOC103868443, LOC103868471, LOC103868483, LOC103868500, LOC103868521, LOC103868550, LOC103868560, LOC103868567, LOC103868571, LOC103868595, LOC103868671,
LOC103868680, LOC103868719, LOC103868731, LOC103868759, LOC103868775, LOC103868792, LOC103868816, LOC103868849, LOC103868852, LOC103868865, LOC103868868, LOC103868869, LOC103868894, LOC103868925, LOC103868926, LOC103868951, LOC103868954, LOC103868963, LOC103869024, LOC103869025, LOC103869028, LOC103869034, LOC103869042, LOC103869045, LOC103869092,
LOC103869103, LOC103869122, LOC103869142, LOC103869200, LOC103869208, LOC103869238, LOC103869257, LOC103869264, LOC103869265, LOC103869281, LOC103869305, LOC103869339, LOC103869348, LOC103869409, LOC103869412, LOC103869421, LOC103869422, LOC103869423, LOC103869480, LOC103869485, LOC103869515, LOC103869578, LOC103869601, LOC103869613, LOC103869626,
LOC103869655, LOC103869657, LOC103869694, LOC103869698, LOC103869699, LOC103869735, LOC103869740, LOC103869744, LOC103869781, LOC103869783, LOC103869796, LOC103869801, LOC103869821, LOC103869846, LOC103869882, LOC103869884, LOC103869907, LOC103869933, LOC103869937, LOC103869940, LOC103869943, LOC103869955, LOC103869980, LOC103869991, LOC103869992,
LOC103870000, LOC103870005, LOC103870010, LOC103870011, LOC103870015, LOC103870026, LOC103870053, LOC103870064, LOC103870083, LOC103870104, LOC103870190, LOC103870195, LOC103870207, LOC103870223, LOC103870252, LOC103870253, LOC103870274, LOC103870277, LOC103870293, LOC103870295, LOC103870345, LOC103870346, LOC103870351, LOC103870376, LOC103870379,
LOC103870410, LOC103870424, LOC103870425, LOC103870427, LOC103870456, LOC103870457, LOC103870468, LOC103870491, LOC103870493, LOC103870511, LOC103870533, LOC103870544, LOC103870581, LOC103870586, LOC103870605, LOC103870619, LOC103870624, LOC103870638, LOC103870658, LOC103870661, LOC103870662, LOC103870671, LOC103870682, LOC103870690, LOC103870725,
LOC103870751, LOC103870754, LOC103870778, LOC103870780, LOC103870786, LOC103870791, LOC103870806, LOC103870808, LOC103870810, LOC103870811, LOC103870837, LOC103870842, LOC103870843, LOC103870852, LOC103870873, LOC103870877, LOC103870888, LOC103870893, LOC103870894, LOC103870895, LOC103870939, LOC103870955, LOC103870970, LOC103870973, LOC103870976,
LOC103871000, LOC103871010, LOC103871012, LOC103871013, LOC103871053, LOC103871078, LOC103871082, LOC103871093, LOC103871139, LOC103871151, LOC103871190, LOC103871200, LOC103871212, LOC103871222, LOC103871255, LOC103871274, LOC103871282, LOC103871291, LOC103871341, LOC103871371, LOC103871373, LOC103871397, LOC103871398, LOC103871418, LOC103871434,
LOC103871452, LOC103871453, LOC103871466, LOC103871481, LOC103871519, LOC103871526, LOC103871546, LOC103871563, LOC103871564, LOC103871568, LOC103871578, LOC103871591, LOC103871603, LOC103871628, LOC103871666, LOC103871730, LOC103871746, LOC103871797, LOC103871799, LOC103871807, LOC103871838, LOC103871868, LOC103871885, LOC103871886, LOC103871895,
LOC103871921, LOC103871998, LOC103872080, LOC103872088, LOC103872090, LOC103872134, LOC103872137, LOC103872176, LOC103872183, LOC103872195, LOC103872211, LOC103872226, LOC103872275, LOC103872288, LOC103872306, LOC103872332, LOC103872336, LOC103872364, LOC103872366, LOC103872378, LOC103872391, LOC103872404, LOC103872412, LOC103872422, LOC103872434,
LOC103872478, LOC103872503, LOC103872504, LOC103872522, LOC103872543, LOC103872554, LOC103872569, LOC103872590, LOC103872637, LOC103872690, LOC103872709, LOC103872712, LOC103872740, LOC103872745, LOC103872748, LOC103872793, LOC103872811, LOC103872822, LOC103872823, LOC103872843, LOC103872846, LOC103872927, LOC103872938, LOC103872950, LOC103872970,
LOC103872985, LOC103873001, LOC103873002, LOC103873006, LOC103873015, LOC103873046, LOC103873063, LOC103873083, LOC103873088, LOC103873091, LOC103873158, LOC103873205, LOC103873224, LOC103873231, LOC103873237, LOC103873278, LOC103873281, LOC103873282, LOC103873303, LOC103873350, LOC103873351, LOC103873364, LOC103873368, LOC103873398, LOC103873402,
LOC103873428, LOC103873452, LOC103873463, LOC103873476, LOC103873477, LOC103873483, LOC103873509, LOC103873538, LOC103873540, LOC103873558, LOC103873563, LOC103873568, LOC103873571, LOC103873595, LOC103873628, LOC103873642, LOC103873667, LOC103873691, LOC103873700, LOC103873708, LOC103873710, LOC103873718, LOC103873726, LOC103873735, LOC103873754,
LOC103873768, LOC103873808, LOC103873835, LOC103873859, LOC103873861, LOC103873866, LOC103873888, LOC103873938, LOC103873979, LOC103873990, LOC103874026, LOC103874027, LOC103874041, LOC103874047, LOC103874049, LOC103874050, LOC103874132, LOC103874144, LOC103874147, LOC103874158, LOC103874163, LOC103874166, LOC103874173, LOC103874198, LOC103874210,
LOC103874225, LOC103874226, LOC103874233, LOC103874284, LOC103874313, LOC103874316, LOC103874319, LOC103874338, LOC103874363, LOC103874369, LOC103874375, LOC103874437, LOC103874445, LOC103874449, LOC103874455, LOC103874518, LOC103874525, LOC103874539, LOC103874540, LOC103874576, LOC103874586, LOC103874606, LOC103874611, LOC103874628, LOC103874633,
LOC103874641, LOC103874669, LOC103874692, LOC103874739, LOC103874743, LOC103874745, LOC103874799, LOC103874819, LOC103874832, LOC103874871, LOC103874878, LOC103874902, LOC103874907, LOC103874967, LOC103874988, LOC103874990, LOC103874997, LOC103875052, LOC103875054, LOC103875117, LOC103875119, LOC103875134, LOC103875164, LOC103875191, LOC103875220,
LOC103875230, LOC103875259, LOC103875260, LOC103875263, LOC103875264, LOC103875265, LOC103875343, LOC103875346, LOC103875379, LOC103875391, LOC103875416, LOC103875430, LOC103875439, LOC103875460, MIR5719, TRNAA-AGC, TRNAA-CGC, TRNAA-UGC, TRNAC-GCA, TRNAD-GUC, TRNAE-CUC, TRNAE-UUC, TRNAF-GAA, TRNAG-CCC, TRNAG-GCC,
TRNAH-GUG, TRNAK-CUU, TRNAK-UUU, TRNAL-AAG, TRNAL-CAG, TRNAM-CAU, TRNAP-CGG, TRNAP-UGG, TRNAQ-CUG, TRNAQ-UUG, TRNAR-ACG, TRNAR-CCU, TRNAS-AGA, TRNAS-CGA, TRNAS-GCU, TRNAS-UGA, TRNAT-AGU, TRNAT-CGU, TRNAT-UGU, TRNAV-UAC, TRNAW-CCA, TRNAY-GUA

Regulon: LOC103832203 targets
